Organism: Croceibacterium soli. Proteins placed by automatic annotation (unreviewed entries).

Sub-pathway: L-glutamate 5-semialdehyde from L-glutamate
Step 1 of 2: glutamate 5-kinase (EC 2.7.2.11). Genes: proB (GRI75_08410, A0A6I4UVW6)
  L-glutamate + ATP = L-glutamyl 5-phosphate + ADP [RHEA:14877]
Step 2 of 2: glutamate-5-semialdehyde dehydrogenase (EC 1.2.1.41). Genes: proA (GRI75_00675, A0A6I4UP10)
  L-glutamate 5-semialdehyde + phosphate + NADP(+) = L-glutamyl 5-phosphate + NADPH + H(+) [RHEA:19541]

Sub-pathway: L-proline from L-glutamate 5-semialdehyde
Step 1 of 1: pyrroline-5-carboxylate reductase (EC 1.5.1.2). Genes: proC (GRI75_08435, A0A6I4UW54)
  L-proline + NADP(+) = (S)-1-pyrroline-5-carboxylate + NADPH + 2 H(+) [RHEA:14109]
  L-proline + NAD(+) = (S)-1-pyrroline-5-carboxylate + NADH + 2 H(+) [RHEA:14105]

Pathway: L-proline biosynthesis (amino-acid biosynthesis) in Croceibacterium soli.
